MapMan bin: Solute transport > primary active transport > V-type ATPase complex > peripheral V1 subcomplex > subunit E
Species: Amborella trichopoda
Database: MapMan bin assignment (PLAZA 5.0)
Identifier: 24.1.1.2.5
Parent bin: Solute transport > primary active transport > V-type ATPase complex > peripheral V1 subcomplex

Genes assigned to this bin (2):
- ATR1127G157
- ATR1131G035
